Lipid metabolism > fatty acid metabolism > citrate shuttle > MPC pyruvate carrier complex > component MPC1
Zea mays, MapMan bin assignment (MapMan store resource 537)

Identifier: 5.1.1.5.1
Parent bin: Lipid metabolism > fatty acid metabolism > citrate shuttle > MPC pyruvate carrier complex

Genes assigned to this bin (3):
- LOC100281867 (uncharacterized LOC100281867)
- LOC100286114 (Brain protein 44-like protein)
- LOC542696 (uncharacterized LOC542696)
